sulfate activation for sulfonation

Organism: Oryza punctata
Source: OpunctataCyc enzyme list, placed on PMN pathways by enzyme name (computationally predicted pathway/genome database)

Reaction steps:
1. H+ + sulfate + ATP => adenosine 5'-phosphosulfate + diphosphate (EC 2.7.7.4; SULFATE-ADENYLYLTRANS-RXN)
   enzyme: sulfate adenylyltransferase, encoded by OPUNC03G30940, OPUNC04G00700
2. adenosine 5'-phosphosulfate + ATP => H+ + 3'-phosphoadenylyl-sulfate + ADP (EC 2.7.1.25; ADENYLYLSULFKIN-RXN)
   enzyme: adenylyl-sulfate kinase, encoded by OPUNC11G17210, OPUNC03G07140, OPUNC07G18410

Genes (5): OPUNC03G30940, OPUNC04G00700, OPUNC11G17210, OPUNC03G07140, OPUNC07G18410

Identifier: PWY-5340
Synonyms: sulfation pathway
Pathway class: Sulfur Compound Metabolism; Metabolite Activation
Evidence in the reference record: experimental

Summary (from the reference record of this pathway):
General Background The sulfonation of biological compounds (sulfoconjugation) is a fundamental metabolic process, in which a sulfate group is added to an oxygen moiety to form a sulfate ester bond. The sulfonation of biomolecules occurs widely and results in a dramatic change in the physicochemical property of the sulfonated compounds. Sulfonated macromolecules such as a glycosaminoglycan, heparin or a glucosinolate are involved in many important processes, such as cell adhesion, hemostasis, the viscoelastic properties of connective tissue, and plant defense mechanisms. The sulfonation of tyrosine residues has been established as a post-translational modification for many secretory and membrane proteins (see MONOMER-12487) and sulfated versions of lipids such as sphingolipids and galactoglycerolipids are found in the brain, peripheral nerves, and reproductive tissues of mammals. In addition, sulfoconjugation is important in the biotransformation of many low molecular weight compounds such as neurotransmitters and hormones, including catecholamines, iodothyronines, and steroids, and in the production of plant secondary metabolites, such as glucosinolates. Another role for sulfonation is the detoxification and removal of drugs and xenobiotics compounds [PMID 9668121]. About This Pathway In the course of sulfonation, inorganic sulfate must be activated prior to being transferred to an acceptor molecule [PMID 13851709]. In many organisms, including plants and mammals, 3'-phosphoadenylyl-sulfate (PAPS) is used as the universal sulfonate donor for all sulfotransferase reactions [PMID 13575436, 6107250]. The activation of inorganic sulfate to form PAPS is achieved by the concerted action of two enzymes. The first step is catalyzed by CPLX0-7428 (also known as ATP-sulfurylase) and involves the reaction of inorganic sulfate with ATP to form adenosine 5'-phosphosulfate (APS) and inorganic pyrophosphate (PPi). This enzyme has an unfavorable equilibrium (Keq ~ 10^-7 M) in the direction of APS formation, and it has been postulated that the reaction is driven by the hydrolysis of PPi by a ubiquitous inorganic pyrophosphatase [PMID 2821345]. In Escherichia coli K12 it was found that the enzymes couples the formation of APS to hydrolysis of GTP [PMID 8117661]. The second step is catalyzed by CPLX0-7428 and involves the reaction of APS with ATP to form PAPS and ADP. It should be mentioned that in plants most of the APS is used for biosynthesis of L-cysteine and L-methionine via the further reduction of APS to sulfide (see sulfate reduction II (assimilatory)). In mammals, however, all of the APS is converted to PAPS and used for sulfonation. In bacteria, fungi, yeast and plants the two enzymes are found as separate polypeptide chains. In mammals the enzymes are physically linked on a single bifunctional protein [PMID 8180221]. For an extensive list of sulfonation reactions using 3'-phosphoadenylyl-sulfate, please look at that compound's page.
